MapMan bin: Protein modification > phosphorylation > protein tyrosine phosphatase (PTP) superfamily > atypical PTP phosphatase (PFA-DSP)
Species: Beta vulgaris subsp. vulgaris
Database: MapMan bin assignment (MapMan store resource 534)
Identifier: 18.4.24.4
Parent bin: Protein modification > phosphorylation > protein tyrosine phosphatase (PTP) superfamily

Genes assigned to this bin (4):
bv8_185260_daod, bv9_204230_mpjp, bv_022060_oprc, bv4_075230_yppo
